Organism: Acanthochromis polyacanthus. Proteins placed by automatic annotation (unreviewed entries).

Sub-pathway: L-glutamate from L-proline
Step 2 of 2: L-glutamate gamma-semialdehyde dehydrogenase (EC 1.2.1.88). Genes: ENSAPOG00000010564.1 (A0A3Q1FNP5)
  L-glutamate 5-semialdehyde + NAD(+) + H2O = L-glutamate + NADH + 2 H(+) [RHEA:30235]

Pathway: L-proline degradation into L-glutamate (amino-acid degradation) in Acanthochromis polyacanthus.
